# Acarbose and validamycin biosynthesis - Urbifossiella limnaea
KEGG pathway uli00525
Organism: Urbifossiella limnaea (Prokaryotes > Bacteria > Planctomycetota > Urbifossiella)
The steps and any description are KEGG's general ones. This genome's genes are matched to them by orthology.
Only part of this genome's gene assignments is listed here.
Class: Metabolism > Biosynthesis of other secondary metabolites

Reactions
  D-Glucose 1-phosphate => dTDP-glucose. dTTP + D-Glucose 1-phosphate <=> Diphosphate + dTDP-glucose (R02328, EC 2.7.7.24). Catalysed by glucose-1-phosphate thymidylyltransferase: rmlA1 (ETAA1_05550).
